Organism: Eudyptula minor. Proteins placed by automatic annotation (unreviewed entries).

Sub-pathway: protein N(6)-(lipoyl)lysine from lipoate
Step 2 of 2: lipoyl amidotransferase (EC 2.3.1.200). Genes: LIPT1 (FQV19_0014026, A0A8J4K769)
  N(6)-[(R)-lipoyl]-L-lysyl-[glycine-cleavage complex H protein] + L-lysyl-[lipoyl-carrier protein] = L-lysyl-[glycine-cleavage complex H protein] + N(6)-[(R)-lipoyl]-L-lysyl-[lipoyl-carrier protein] [RHEA:16413]
  (R)-lipoyl-5'-AMP + L-lysyl-[lipoyl-carrier protein] = N(6)-[(R)-lipoyl]-L-lysyl-[lipoyl-carrier protein] + AMP + 2 H(+) [RHEA:20473]

Pathway: protein lipoylation via exogenous pathway (protein modification) in Eudyptula minor.
